Organism: Trichophyton soudanense CBS 452.61. Proteins placed by automatic annotation (unreviewed entries).

Other members. Genes: H105_03729 (A0A022XW19)

Pathway: pyridoxal 5'-phosphate salvage (cofactor metabolism) in Trichophyton soudanense CBS 452.61.
